A KEGG organism pathway
Organism: Advenella alkanexedens (Prokaryotes > Bacteria > Betaproteobacteria > Advenella)
Derived from the reference map by orthology, which does not show that the pathway is active here.

[Reaction sequence 1]
1) Palmitoyl-CoA => trans-Hexadec-2-enoyl-CoA. Palmitoyl-CoA + FAD <=> trans-Hexadec-2-enoyl-CoA + FADH2 (R01279, EC 1.3.8.7, 1.3.8.8, 1.3.99.-). Catalysed by acyl-CoA dehydrogenase: Q3V95_01760, Q3V95_05845, Q3V95_05975; long-chain-acyl-CoA dehydrogenase: Q3V95_13880; acyl-CoA dehydrogenase: Q3V95_11255.
2) trans-Hexadec-2-enoyl-CoA <=> (S)-3-Hydroxyhexadecanoyl-CoA. (S)-3-Hydroxyhexadecanoyl-CoA <=> trans-Hexadec-2-enoyl-CoA + H2O (R04738, EC 4.2.1.17). Catalysed by enoyl-CoA hydratase: Q3V95_02960; 3-hydroxyacyl-CoA dehydrogenase / enoyl-CoA hydratase / 3-hydroxybutyryl-CoA epimerase: Q3V95_11265.
3) (S)-3-Hydroxyhexadecanoyl-CoA <=> 3-Oxopalmitoyl-CoA. (S)-3-Hydroxyhexadecanoyl-CoA + NAD+ <=> 3-Oxopalmitoyl-CoA + NADH + H+ (R04737, EC 1.1.1.35). Catalysed by 3-hydroxyacyl-CoA dehydrogenase / enoyl-CoA hydratase / 3-hydroxybutyryl-CoA epimerase: Q3V95_11265; 3-hydroxyacyl-CoA dehydrogenase: Q3V95_08325, Q3V95_11810.
4) 3-Oxopalmitoyl-CoA <=> Tetradecanoyl-CoA + Acetyl-CoA. Tetradecanoyl-CoA + Acetyl-CoA <=> CoA + 3-Oxopalmitoyl-CoA (R03991, EC 2.3.1.16). Catalysed by acetyl-CoA acyltransferase: Q3V95_05850, Q3V95_08320.
5) Tetradecanoyl-CoA => trans-Tetradec-2-enoyl-CoA. Tetradecanoyl-CoA + FAD <=> trans-Tetradec-2-enoyl-CoA + FADH2 (R03990, EC 1.3.8.7, 1.3.8.8, 1.3.99.-). Catalysed by acyl-CoA dehydrogenase: Q3V95_01760, Q3V95_05845, Q3V95_05975; long-chain-acyl-CoA dehydrogenase: Q3V95_13880; acyl-CoA dehydrogenase: Q3V95_11255.
6) trans-Tetradec-2-enoyl-CoA <=> (S)-3-Hydroxytetradecanoyl-CoA. (S)-3-Hydroxytetradecanoyl-CoA <=> trans-Tetradec-2-enoyl-CoA + H2O (R04740, EC 4.2.1.17). Catalysed by enoyl-CoA hydratase: Q3V95_02960; 3-hydroxyacyl-CoA dehydrogenase / enoyl-CoA hydratase / 3-hydroxybutyryl-CoA epimerase: Q3V95_11265.
7) (S)-3-Hydroxytetradecanoyl-CoA <=> 3-Oxotetradecanoyl-CoA. (S)-3-Hydroxytetradecanoyl-CoA + NAD+ <=> 3-Oxotetradecanoyl-CoA + NADH (R04739, EC 1.1.1.35). Catalysed by 3-hydroxyacyl-CoA dehydrogenase / enoyl-CoA hydratase / 3-hydroxybutyryl-CoA epimerase: Q3V95_11265; 3-hydroxyacyl-CoA dehydrogenase: Q3V95_08325, Q3V95_11810.
8) 3-Oxotetradecanoyl-CoA <=> Lauroyl-CoA + Acetyl-CoA. Lauroyl-CoA + Acetyl-CoA <=> CoA + 3-Oxotetradecanoyl-CoA (R03858, EC 2.3.1.16). Catalysed by acetyl-CoA acyltransferase: Q3V95_05850, Q3V95_08320.
9) Lauroyl-CoA => 2-trans-Dodecenoyl-CoA. Lauroyl-CoA + FAD <=> 2-trans-Dodecenoyl-CoA + FADH2 (R03857, EC 1.3.8.7, 1.3.8.8, 1.3.99.-). Catalysed by acyl-CoA dehydrogenase: Q3V95_01760, Q3V95_05845, Q3V95_05975; long-chain-acyl-CoA dehydrogenase: Q3V95_13880; acyl-CoA dehydrogenase: Q3V95_11255.
10) 2-trans-Dodecenoyl-CoA <=> (S)-3-Hydroxydodecanoyl-CoA. (S)-3-Hydroxydodecanoyl-CoA <=> 2-trans-Dodecenoyl-CoA + H2O (R04170, EC 4.2.1.17). Catalysed by enoyl-CoA hydratase: Q3V95_02960; 3-hydroxyacyl-CoA dehydrogenase / enoyl-CoA hydratase / 3-hydroxybutyryl-CoA epimerase: Q3V95_11265.
11) (S)-3-Hydroxydodecanoyl-CoA <=> 3-Oxododecanoyl-CoA. (S)-3-Hydroxydodecanoyl-CoA + NAD+ <=> 3-Oxododecanoyl-CoA + NADH + H+ (R04741, EC 1.1.1.35). Catalysed by 3-hydroxyacyl-CoA dehydrogenase / enoyl-CoA hydratase / 3-hydroxybutyryl-CoA epimerase: Q3V95_11265; 3-hydroxyacyl-CoA dehydrogenase: Q3V95_08325, Q3V95_11810.
12) 3-Oxododecanoyl-CoA <=> Decanoyl-CoA + Acetyl-CoA. Decanoyl-CoA + Acetyl-CoA <=> CoA + 3-Oxododecanoyl-CoA (R04742, EC 2.3.1.16). Catalysed by acetyl-CoA acyltransferase: Q3V95_05850, Q3V95_08320.
13) Decanoyl-CoA => trans-Dec-2-enoyl-CoA. Decanoyl-CoA + FAD <=> trans-Dec-2-enoyl-CoA + FADH2 (R04754, EC 1.3.8.7, 1.3.8.8, 1.3.99.-). Catalysed by acyl-CoA dehydrogenase: Q3V95_01760, Q3V95_05845, Q3V95_05975; long-chain-acyl-CoA dehydrogenase: Q3V95_13880; acyl-CoA dehydrogenase: Q3V95_11255.
14) trans-Dec-2-enoyl-CoA <=> (S)-Hydroxydecanoyl-CoA. (S)-Hydroxydecanoyl-CoA <=> trans-Dec-2-enoyl-CoA + H2O (R04744, EC 4.2.1.17). Catalysed by enoyl-CoA hydratase: Q3V95_02960; 3-hydroxyacyl-CoA dehydrogenase / enoyl-CoA hydratase / 3-hydroxybutyryl-CoA epimerase: Q3V95_11265.
15) (S)-Hydroxydecanoyl-CoA <=> 3-Oxodecanoyl-CoA. (S)-Hydroxydecanoyl-CoA + NAD+ <=> 3-Oxodecanoyl-CoA + NADH + H+ (R04743, EC 1.1.1.35). Catalysed by 3-hydroxyacyl-CoA dehydrogenase: Q3V95_08325, Q3V95_11810.
16) 3-Oxodecanoyl-CoA <=> Octanoyl-CoA + Acetyl-CoA. Octanoyl-CoA + Acetyl-CoA <=> CoA + 3-Oxodecanoyl-CoA (R03778, EC 2.3.1.16). Catalysed by acetyl-CoA acyltransferase: Q3V95_05850, Q3V95_08320.
17) Octanoyl-CoA => trans-Oct-2-enoyl-CoA. Octanoyl-CoA + FAD <=> trans-Oct-2-enoyl-CoA + FADH2 (R03777, EC 1.3.8.7, 1.3.8.8, 1.3.99.-). Catalysed by acyl-CoA dehydrogenase: Q3V95_01760, Q3V95_05845, Q3V95_05975; long-chain-acyl-CoA dehydrogenase: Q3V95_13880; acyl-CoA dehydrogenase: Q3V95_11255.
18) trans-Oct-2-enoyl-CoA <=> (S)-3-Hydroxyoctanoyl-CoA. (S)-3-Hydroxyoctanoyl-CoA <=> trans-Oct-2-enoyl-CoA + H2O (R04746, EC 4.2.1.17). Catalysed by enoyl-CoA hydratase: Q3V95_02960; 3-hydroxyacyl-CoA dehydrogenase / enoyl-CoA hydratase / 3-hydroxybutyryl-CoA epimerase: Q3V95_11265.
19) (S)-3-Hydroxyoctanoyl-CoA <=> 3-Oxooctanoyl-CoA. (S)-3-Hydroxyoctanoyl-CoA + NAD+ <=> 3-Oxooctanoyl-CoA + NADH + H+ (R04745, EC 1.1.1.35). Catalysed by 3-hydroxyacyl-CoA dehydrogenase / enoyl-CoA hydratase / 3-hydroxybutyryl-CoA epimerase: Q3V95_11265; 3-hydroxyacyl-CoA dehydrogenase: Q3V95_08325, Q3V95_11810.
20) 3-Oxooctanoyl-CoA <=> Hexanoyl-CoA + Acetyl-CoA. Hexanoyl-CoA + Acetyl-CoA <=> CoA + 3-Oxooctanoyl-CoA (R04747, EC 2.3.1.16). Catalysed by acetyl-CoA acyltransferase: Q3V95_05850, Q3V95_08320.
21) Hexanoyl-CoA => trans-Hex-2-enoyl-CoA. Hexanoyl-CoA + FAD <=> trans-Hex-2-enoyl-CoA + FADH2 (R04751, EC 1.3.8.7, 1.3.8.8, 1.3.99.-). Catalysed by acyl-CoA dehydrogenase: Q3V95_01760, Q3V95_05845, Q3V95_05975; long-chain-acyl-CoA dehydrogenase: Q3V95_13880; acyl-CoA dehydrogenase: Q3V95_11255.
22) trans-Hex-2-enoyl-CoA <=> (S)-Hydroxyhexanoyl-CoA. (S)-Hydroxyhexanoyl-CoA <=> trans-Hex-2-enoyl-CoA + H2O (R04749, EC 4.2.1.17). Catalysed by enoyl-CoA hydratase: Q3V95_02960; 3-hydroxyacyl-CoA dehydrogenase / enoyl-CoA hydratase / 3-hydroxybutyryl-CoA epimerase: Q3V95_11265.
23) (S)-Hydroxyhexanoyl-CoA <=> 3-Oxohexanoyl-CoA. (S)-Hydroxyhexanoyl-CoA + NAD+ <=> 3-Oxohexanoyl-CoA + NADH + H+ (R04748, EC 1.1.1.35). Catalysed by 3-hydroxyacyl-CoA dehydrogenase / enoyl-CoA hydratase / 3-hydroxybutyryl-CoA epimerase: Q3V95_11265; 3-hydroxyacyl-CoA dehydrogenase: Q3V95_08325, Q3V95_11810.
24) 3-Oxohexanoyl-CoA <=> Butanoyl-CoA + Acetyl-CoA. Acetyl-CoA + Butanoyl-CoA <=> CoA + 3-Oxohexanoyl-CoA (R01177, EC 2.3.1.16, 2.3.1.9). Catalysed by acetyl-CoA C-acetyltransferase: Q3V95_00670, Q3V95_01235, Q3V95_08370, Q3V95_11260, Q3V95_13870; acetyl-CoA acyltransferase: Q3V95_05850, Q3V95_08320.
25) Butanoyl-CoA => Crotonoyl-CoA. Butanoyl-CoA + FAD <=> FADH2 + Crotonoyl-CoA (R01175, EC 1.3.8.7, 1.3.99.-). Catalysed by acyl-CoA dehydrogenase: Q3V95_01760, Q3V95_05845, Q3V95_05975; acyl-CoA dehydrogenase: Q3V95_11255.
26) Crotonoyl-CoA <=> (S)-3-Hydroxybutanoyl-CoA. (S)-3-Hydroxybutanoyl-CoA <=> Crotonoyl-CoA + H2O (R03026, EC 4.2.1.17). Catalysed by enoyl-CoA hydratase: Q3V95_02960; 3-hydroxyacyl-CoA dehydrogenase / enoyl-CoA hydratase / 3-hydroxybutyryl-CoA epimerase: Q3V95_11265.
27) (S)-3-Hydroxybutanoyl-CoA <=> Acetoacetyl-CoA. (S)-3-Hydroxybutanoyl-CoA + NAD+ <=> Acetoacetyl-CoA + NADH + H+ (R01975, EC 1.1.1.35). Catalysed by 3-hydroxyacyl-CoA dehydrogenase / enoyl-CoA hydratase / 3-hydroxybutyryl-CoA epimerase: Q3V95_11265; 3-hydroxyacyl-CoA dehydrogenase: Q3V95_08325, Q3V95_11810.
28) Acetoacetyl-CoA <=> Acetyl-CoA. 2 Acetyl-CoA <=> CoA + Acetoacetyl-CoA (R00238, EC 2.3.1.16, 2.3.1.9). Catalysed by acetyl-CoA C-acetyltransferase: Q3V95_00670, Q3V95_01235, Q3V95_08370, Q3V95_11260, Q3V95_13870; acetyl-CoA acyltransferase: Q3V95_05850, Q3V95_08320.

[Further reactions]
- Hexadecanoic acid <=> Palmitoyl-CoA. ATP + Hexadecanoic acid + CoA <=> AMP + Palmitoyl-CoA + Diphosphate (R01280, EC 6.2.1.3). Catalysed by long-chain-fatty-acid---CoA ligase: Q3V95_01240, Q3V95_02750, Q3V95_05840, Q3V95_11270.
- (S)-3-Hydroxybutanoyl-CoA <=> (R)-3-Hydroxybutanoyl-CoA (R03276, EC 5.1.2.3). Catalysed by 3-hydroxyacyl-CoA dehydrogenase / enoyl-CoA hydratase / 3-hydroxybutyryl-CoA epimerase: Q3V95_11265.
- Glutaryl-CoA => Crotonoyl-CoA. Glutaryl-CoA + FAD <=> FADH2 + Crotonoyl-CoA + CO2 (R02487, EC 1.3.8.6). Catalysed by glutaryl-CoA dehydrogenase: Q3V95_12640.
- Primary alcohol <=> Aldehyde. Primary alcohol + NAD+ <=> Aldehyde + NADH + H+ (R00623, EC 1.1.1.1). Catalysed by S-(hydroxymethyl)glutathione dehydrogenase / alcohol dehydrogenase: Q3V95_02350.
- Oxidized rubredoxin => Reduced rubredoxin. 2 Reduced rubredoxin + NAD+ + H+ <=> 2 Oxidized rubredoxin + NADH (R02000, EC 1.18.1.3). Catalysed by 3-phenylpropionate/trans-cinnamate dioxygenase ferredoxin reductase component: Q3V95_01595.

The pathway described above: Fatty acid degradation - Advenella alkanexedens
KEGG pathway aaln00071
Class: Metabolism > Lipid metabolism

[Modules complete in this genome]
- beta-Oxidation, acyl-CoA synthesis (M00086)
- beta-Oxidation (M00087)
